UMP biosynthesis via de novo pathway in Salinibacillus xinjiangensis

Class: Pyrimidine metabolism. Proteins placed by automatic annotation (unreviewed entries).

Sub-pathway: (S)-dihydroorotate from bicarbonate
Step 1 of 3: carbamoyl-phosphate synthase (glutamine-hydrolyzing) (EC 6.3.5.5); glutaminase (EC 3.5.1.2). Genes: carA (GH754_03875, A0A6G1X3I6), carA (GH754_18590, A0A6G1XBE9)
  hydrogencarbonate + L-glutamine + 2 ATP + H2O = carbamoyl phosphate + L-glutamate + 2 ADP + phosphate + 2 H(+) [RHEA:18633]
  L-glutamine + H2O = L-glutamate + NH4(+) [RHEA:15889]
Step 1 of 3: carbamoyl-phosphate synthase (glutamine-hydrolyzing) (EC 6.3.5.5); carbamoyl-phosphate synthase (ammonia) (EC 6.3.4.16). Genes: carB (GH754_03870, A0A6G1X3H9), carB (GH754_18585, A0A6G1XBI7)
  hydrogencarbonate + L-glutamine + 2 ATP + H2O = carbamoyl phosphate + L-glutamate + 2 ADP + phosphate + 2 H(+) [RHEA:18633]
  hydrogencarbonate + NH4(+) + 2 ATP = carbamoyl phosphate + 2 ADP + phosphate + 2 H(+) [RHEA:18029]
Step 2 of 3: aspartate carbamoyltransferase (EC 2.1.3.2). Genes: pyrB (GH754_03885, A0A6G1X3R2)
  carbamoyl phosphate + L-aspartate = N-carbamoyl-L-aspartate + phosphate + H(+) [RHEA:20013]
Step 3 of 3: dihydroorotase (EC 3.5.2.3). Genes: pyrC (GH754_03880, A0A6G1X3E6)
  (S)-dihydroorotate + H2O = N-carbamoyl-L-aspartate + H(+) [RHEA:24296]

Sub-pathway: orotate from (S)-dihydroorotate (NAD(+) route)
Step 1 of 1: dihydroorotate dehydrogenase (NAD(+)) (EC 1.3.1.14). Genes: pyrD (GH754_03860, A0A6G1X398)
  (S)-dihydroorotate + NAD(+) = orotate + NADH + H(+) [RHEA:13513]
  (S)-dihydroorotate + A = orotate + AH2 [RHEA:18073]

Sub-pathway: UMP from orotate
Step 1 of 2: orotate phosphoribosyltransferase (EC 2.4.2.10). Genes: pyrE (GH754_03850, A0A6G1X3A4)
  orotidine 5'-phosphate + diphosphate = orotate + 5-phospho-alpha-D-ribose 1-diphosphate [RHEA:10380]
Step 2 of 2: orotidine-5'-phosphate decarboxylase (EC 4.1.1.23). Genes: pyrF (GH754_03855, A0A6G1X3D6)
  orotidine 5'-phosphate + H(+) = UMP + CO2 [RHEA:11596]

Not placed at a step:
Other members. Genes: pyrK (GH754_03865, A0A6G1X3D1)
